# Trappc9
Organism: Mus musculus (translated from human by orthology)
Identifier: Q3U0M1
Protein name: Trafficking protein particle complex subunit 9

Regulation collected from pathway and interaction resources:
- Signalling regulators without a cited paper, each activates Trappc9: Lck [Cui2007, Wang]
- Znf263 (Zinc finger protein 263) regulates transcription of Trappc9 [ENCODE-proximal, PAZAR, ReMap, DoRothEA confidence B; PMID 19887448]